# Phospholipid Biosynthesis (SMP0457576)

Organism: Methylibium sp. Pch-M
Category: Metabolite Pathway / Metabolic
Propagated by homology from SMP0001017

## Description
Phospholipids are membrane components in E. coli. The major phospholipids of E. coli are phosphatidylethanolamine, phosphatidylglycerol, and cardiolipin. All phospholipids contain sn-glycerol-3-phosphate esterified with fatty acids at the sn-1 and sn-2 positions. The reaction starts from a glycerone phosphate (dihydroxyacetone phosphate) produced in glycolysis. The glycerone phosphate is transformed into an sn-glycerol 3-phosphate (glycerol 3 phosphate) by NADPH-driven glycerol-3-phosphate dehydrogenase. sn-Glycerol 3-phosphate is transformed to a 1-acyl-sn-glycerol 3-phosphate (lysophosphatidic acid). This can be achieved by an sn-glycerol-3-phosphate acyltransferase that interacts either with a long-chain acyl-CoA or with an acyl-[acp]. The 1-acyl-sn-glycerol 3-phosphate is transformed into a 1,2-diacyl-sn-glycerol 3-phosphate (phosphatidic acid) through a 1-acylglycerol-3-phosphate O-acyltransferase. This compound is then converted into a CPD-diacylglycerol through a CTP phosphatidate cytididyltransferase. CPD-diacylglycerol can be transformed either into an L-1-phosphatidylserine or an L-1-phosphatidylglycerol-phosphate through a phosphatidylserine synthase or a phosphatidylglycerophosphate synthase, respectively. The L-1-phosphatidylserine transforms into L-1-phosphatidylethanolamine through a phosphatidylserine decarboxylase. On the other hand, L-1-phosphatidylglycerol-phosphate gets transformed into an L-1-phosphatidyl-glycerol through a phosphatidylglycerophosphatase. These 2 products combine to produce a cardiolipin and an ethanolamine. The L-1 phosphatidyl-glycerol can also interact with cardiolipin synthase resulting in a glycerol and a cardiolipin.

## Proteins
Glycerol-3-phosphate dehydrogenase [NAD(P)+]; Multifunctional CCA protein; 1-acyl-sn-glycerol-3-phosphate acyltransferase; Phosphatidate cytidylyltransferase; Cardiolipin synthase B; Phosphatidylserine decarboxylase proenzyme; Phosphatidylglycerophosphatase A; CDP-diacylglycerol--glycerol-3-phosphate 3-phosphatidyltransferase; Pyruvate dehydrogenase

## Genes in the diagram
gpsA, cca, C1M51_06715, C1M51_17745, clsB, psd, C1M51_16775, C1M51_10240, C1M51_08595, pgsA

## Compounds and other labels in the diagram
a cardiolipin; a CDP-diacylglycerol; acyl-[acp] ; a holo-[acyl-carrier protein]; an L-1-phosphatidyl-glycerol; an L-1-Phosphatidylethanolamine; an L-1-phosphatidylglycerol-phosphate; an L-1-phosphatidylserine; Carbon dioxide; Coenzyme A; Cytidine monophosphate; Cytidine triphosphate; Dihydroxyacetone phosphate; Ethanolamine; Glycerol; Glycerol 3-phosphate; Hydrogen Ion; L-Serine; long-chain fatty acyl-CoA; Lysophosphatidic acid; NADP; NADPH; Phosphate; Phosphatidic Acid; Protein; Pyrophosphate; Water

## Reactions among these elements
1. a CDP-diacylglycerol  + Glycerol 3-phosphate => an L-1-phosphatidylglycerol-phosphate  + Hydrogen Ion + Cytidine monophosphate; catalyst: CDP-diacylglycerol--glycerol-3-phosphate 3-phosphatidyltransferase